Reactions with no subsystem in [Lactobacillus] rogosae (part 2 of 2)
Subsystem of Lactobacillus rogosae strain ATCC 27753 (Tjmoutinho/Lactobacillus), a genome-scale metabolic model of [Lactobacillus] rogosae. It holds 290 reactions and 190 genes.

133. 13-methyl-tetra-decanoyl-ACP:malonyl-[acyl-carrier-protein] C-acyltransferase (decarboxylating), EC 2.3.1.0
   Malonyl-acyl-carrierprotein- + 13-methyl-tetra-decanoyl-ACP -> CO2 + ACP + 15-methyl-3-oxo-hexa-decanoyl-ACP  (cytosol)
   Genes: 706562_._3_._peg_._2058 and 706562_._3_._peg_._2063

134. 15-methyl-3-oxo-hexa-decanoyl-ACP:NADP+ oxidoreductase, EC 1.1.1.0
   NADPH + H+ + 15-methyl-3-oxo-hexa-decanoyl-ACP -> NADP + 15-methyl-3-hydroxy-hexa-decanoyl-ACP  (cytosol)

135. 15-methyl-3-hydroxy-hexa-decanoyl-ACP hydro-lyase, EC 4.2.1.0
   15-methyl-3-hydroxy-hexa-decanoyl-ACP -> H2O + 15-methyl-trans-hexa-dec-2-enoyl-ACP  (cytosol)

136. 15-methyl-trans-hexa-dec-2-enoyl-ACP:NADP+ oxidoreductase (A-specific), EC 1.3.1.0
   NADPH + H+ + 15-methyl-trans-hexa-dec-2-enoyl-ACP -> NADP + 15-methyl-hexa-decanoyl-ACP  (cytosol)

137. 4-methyl-3-oxo-hexanoyl-ACP:NADP+ oxidoreductase, EC 1.1.1.0
   NADPH + H+ + 4-methyl-3-oxo-hexanoyl-ACP -> NADP + 4-methyl-3-hydroxy-hexanoyl-ACP  (cytosol)

138. 4-methyl-3-hydroxy-hexanoyl-ACP hydro-lyase, EC 4.2.1.0
   4-methyl-3-hydroxy-hexanoyl-ACP -> H2O + 4-methyl-trans-hex-2-enoyl-ACP  (cytosol)

139. 4-methyl-trans-hex-2-enoyl-ACP:NADP+ oxidoreductase (A-specific), EC 1.3.1.0
   NADPH + H+ + 4-methyl-trans-hex-2-enoyl-ACP -> NADP + 4-methyl-hexanoyl-ACP  (cytosol)

140. 4-methyl-hexanoyl-ACP:malonyl-[acyl-carrier-protein] C-acyltransferase (decarboxylating), EC 2.3.1.0
   Malonyl-acyl-carrierprotein- + 4-methyl-hexanoyl-ACP -> CO2 + ACP + 6-methyl-3-oxo-octanoyl-ACP  (cytosol)
   Genes: 706562_._3_._peg_._2058 and 706562_._3_._peg_._2063

141. 6-methyl-3-oxo-octanoyl-ACP:NADP+ oxidoreductase, EC 1.1.1.0
   NADPH + H+ + 6-methyl-3-oxo-octanoyl-ACP -> NADP + 6-methyl-3-hydroxy-octanoyl-ACP  (cytosol)

142. 6-methyl-3-hydroxy-octanoyl-ACP hydro-lyase, EC 4.2.1.0
   6-methyl-3-hydroxy-octanoyl-ACP -> H2O + 6-methyl-trans-oct-2-enoyl-ACP  (cytosol)

143. 6-methyl-trans-oct-2-enoyl-ACP:NADP+ oxidoreductase (A-specific), EC 1.3.1.0
   NADPH + H+ + 6-methyl-trans-oct-2-enoyl-ACP -> NADP + 6-methyl-octanoyl-ACP  (cytosol)

144. 6-methyl-octanoyl-ACP:malonyl-[acyl-carrier-protein] C-acyltransferase (decarboxylating), EC 2.3.1.0
   Malonyl-acyl-carrierprotein- + 6-methyl-octanoyl-ACP -> CO2 + ACP + 8-methyl-3-oxo-decanoyl-ACP  (cytosol)
   Genes: 706562_._3_._peg_._2058 and 706562_._3_._peg_._2063

145. 8-methyl-3-oxo-decanoyl-ACP:NADP+ oxidoreductase, EC 1.1.1.0
   NADPH + H+ + 8-methyl-3-oxo-decanoyl-ACP -> NADP + 8-methyl-3-hydroxy-decanoyl-ACP  (cytosol)

146. 8-methyl-3-hydroxy-decanoyl-ACP hydro-lyase, EC 4.2.1.0
   8-methyl-3-hydroxy-decanoyl-ACP -> H2O + 8-methyl-trans-dec-2-enoyl-ACP  (cytosol)

147. 8-methyl-trans-dec-2-enoyl-ACP:NADP+ oxidoreductase (A-specific), EC 1.3.1.0
   NADPH + H+ + 8-methyl-trans-dec-2-enoyl-ACP -> NADP + 8-methyl-decanoyl-ACP  (cytosol)

148. 8-methyl-decanoyl-ACP:malonyl-[acyl-carrier-protein] C-acyltransferase (decarboxylating), EC 2.3.1.0
   Malonyl-acyl-carrierprotein- + 8-methyl-decanoyl-ACP -> CO2 + ACP + 10-methyl-3-oxo-dodecanoyl-ACP  (cytosol)
   Genes: 706562_._3_._peg_._2058 and 706562_._3_._peg_._2063

149. 10-methyl-3-oxo-dodecanoyl-ACP:NADP+ oxidoreductase, EC 1.1.1.0
   NADPH + H+ + 10-methyl-3-oxo-dodecanoyl-ACP -> NADP + 10-methyl-3-hydroxy-dodecanoyl-ACP  (cytosol)

150. 10-methyl-3-hydroxy-dodecanoyl-ACP hydro-lyase, EC 4.2.1.0
   10-methyl-3-hydroxy-dodecanoyl-ACP -> H2O + 10-methyl-trans-dodec-2-enoyl-ACP  (cytosol)

151. 10-methyl-trans-dodec-2-enoyl-ACP:NADP+ oxidoreductase (A-specific), EC 1.3.1.0
   NADPH + H+ + 10-methyl-trans-dodec-2-enoyl-ACP -> NADP + 10-methyl-dodecanoyl-ACP  (cytosol)

152. 10-methyl-dodecanoyl-ACP:malonyl-[acyl-carrier-protein] C-acyltransferase (decarboxylating), EC 2.3.1.0
   Malonyl-acyl-carrierprotein- + 10-methyl-dodecanoyl-ACP -> CO2 + ACP + 12-methyl-3-oxo-tetra-decanoyl-ACP  (cytosol)
   Genes: 706562_._3_._peg_._2058 and 706562_._3_._peg_._2063

153. 12-methyl-3-oxo-tetra-decanoyl-ACP:NADP+ oxidoreductase, EC 1.1.1.0
   NADPH + H+ + 12-methyl-3-oxo-tetra-decanoyl-ACP -> NADP + 12-methyl-3-hydroxy-tetra-decanoyl-ACP  (cytosol)

154. 12-methyl-3-hydroxy-tetra-decanoyl-ACP hydro-lyase, EC 4.2.1.0
   12-methyl-3-hydroxy-tetra-decanoyl-ACP -> H2O + 12-methyl-trans-tetra-dec-2-enoyl-ACP  (cytosol)

155. 12-methyl-trans-tetra-dec-2-enoyl-ACP:NADP+ oxidoreductase (A-specific), EC 1.3.1.0
   NADPH + H+ + 12-methyl-trans-tetra-dec-2-enoyl-ACP -> NADP + 12-methyl-tetra-decanoyl-ACP  (cytosol)

156. 12-methyl-tetra-decanoyl-ACP:malonyl-[acyl-carrier-protein] C-acyltransferase (decarboxylating), EC 2.3.1.0
   Malonyl-acyl-carrierprotein- + 12-methyl-tetra-decanoyl-ACP -> CO2 + ACP + 14-methyl-3-oxo-hexa-decanoyl-ACP  (cytosol)
   Genes: 706562_._3_._peg_._2058 and 706562_._3_._peg_._2063

157. 14-methyl-3-oxo-hexa-decanoyl-ACP:NADP+ oxidoreductase, EC 1.1.1.0
   NADPH + H+ + 14-methyl-3-oxo-hexa-decanoyl-ACP -> NADP + 14-methyl-3-hydroxy-hexa-decanoyl-ACP  (cytosol)

158. 14-methyl-3-hydroxy-hexa-decanoyl-ACP hydro-lyase, EC 4.2.1.0
   14-methyl-3-hydroxy-hexa-decanoyl-ACP -> H2O + 14-methyl-trans-hexa-dec-2-enoyl-ACP  (cytosol)

159. 14-methyl-trans-hexa-dec-2-enoyl-ACP:NADP+ oxidoreductase (A-specific), EC 1.3.1.0
   NADPH + H+ + 14-methyl-trans-hexa-dec-2-enoyl-ACP -> NADP + 14-methyl-hexa-decanoyl-ACP  (cytosol)

160. DNA replication
   -> DNA replication  (cytosol)
   Genes: (706562_._3_._peg_._1278 or 706562_._3_._peg_._2021) and (706562_._3_._peg_._137 or 706562_._3_._peg_._498) and (706562_._3_._peg_._2398 or 706562_._3_._peg_._663) and 706562_._3_._peg_._1035 and 706562_._3_._peg_._1103 and 706562_._3_._peg_._13 and 706562_._3_._peg_._1428 and 706562_._3_._peg_._1503 and 706562_._3_._peg_._1504 and 706562_._3_._peg_._1540 and 706562_._3_._peg_._1552 and 706562_._3_._peg_._1553 and 706562_._3_._peg_._1937 and 706562_._3_._peg_._2419 and 706562_._3_._peg_._2420 and 706562_._3_._peg_._2423 and 706562_._3_._peg_._2424 and 706562_._3_._peg_._2503 and 706562_._3_._peg_._281

161. aminopeptidase, EC 3.4.13.18
   H2O + gly-asp-L <-> Glycine + L-Aspartate  (cytosol)
   Genes: 706562_._3_._peg_._1725 or 706562_._3_._peg_._637

162. Gly-Phe aminopeptidase, EC 3.4.11.2
   H2O + Gly-Phe <-> Glycine + L-Phenylalanine  (cytosol)
   Genes: 706562_._3_._peg_._1725 or 706562_._3_._peg_._637

163. aminopeptidase, EC 3.4.13.18
   H2O + L-alanylglycine <-> Glycine + L-Alanine  (cytosol)
   Genes: 706562_._3_._peg_._1725 or 706562_._3_._peg_._637

164. Gly-Try aminopeptidase, EC 3.4.11.2
   H2O + Gly-Tyr <-> Glycine + L-Tyrosine  (cytosol)
   Genes: 706562_._3_._peg_._1725 or 706562_._3_._peg_._637

165. aminopeptidase, EC 3.4.13.18
   H2O + Gly-Gln <-> Glycine + L-Glutamine  (cytosol)
   Genes: 706562_._3_._peg_._1725 or 706562_._3_._peg_._637

166. Gly-Cys aminopeptidase, EC 3.4.11.2
   H2O + Gly-Cys <-> Glycine + L-Cysteine  (cytosol)
   Genes: 706562_._3_._peg_._1725 or 706562_._3_._peg_._637

167. methionyl aminopeptidase
   H2O + gly-glu-L <-> L-Glutamate + Glycine  (cytosol)
   Genes: 706562_._3_._peg_._1725 or 706562_._3_._peg_._637

168. 10-Formyltetrahydrofolate:L-glutamate ligase (ADP-forming), EC 6.3.2.12, 6.3.2.17
   ATP + L-Glutamate + 10-Formyltetrahydrofolate -> ADP + Phosphate + H+ + 10-Formyl-THF-L-glutamate  (cytosol)
   Genes: 706562_._3_._peg_._161 and 706562_._3_._peg_._161

169. methionyl aminopeptidase
   H2O + ala-L-glu-L <-> L-Glutamate + L-Alanine  (cytosol)
   Genes: 706562_._3_._peg_._1725 or 706562_._3_._peg_._637

170. 4-Hydroxy-L-glutamate:2-oxoglutarate aminotransferase, EC 2.6.1.23
   2-Oxoglutarate + 4-Hydroxy-L-glutamate <-> L-Glutamate + 4-Hydroxy-2-oxoglutarate  (cytosol)
   Genes: 706562_._3_._peg_._2096 or 706562_._3_._peg_._552 or 706562_._3_._peg_._841

171. ATP:L-glutamate 1-phosphotransferase, EC 2.7.2.13
   ATP + L-Glutamate + H+ <-> ADP + L-Glutamyl 1-phosphate  (cytosol)
   Genes: 706562_._3_._peg_._1524

172. methionyl aminopeptidase
   H2O + ala-L-Thr-L <-> L-Alanine + L-Threonine  (cytosol)
   Genes: 706562_._3_._peg_._1725 or 706562_._3_._peg_._637

173. aminopeptidase, EC 3.4.13.18
   H2O + Ala-Gln <-> L-Alanine + L-Glutamine  (cytosol)
   Genes: 706562_._3_._peg_._1725 or 706562_._3_._peg_._637

174. aminopeptidase, EC 3.4.13.18
   H2O + ala-L-asp-L <-> L-Alanine + L-Aspartate  (cytosol)
   Genes: 706562_._3_._peg_._1725 or 706562_._3_._peg_._637

175. aminopeptidase, EC 3.4.13.18
   H2O + Ala-His <-> L-Alanine + L-Histidine  (cytosol)
   Genes: 706562_._3_._peg_._1725 or 706562_._3_._peg_._637

176. methionyl aminopeptidase
   H2O + H+ + met-L-ala-L <-> L-Alanine + L-Methionine  (cytosol)
   Genes: 706562_._3_._peg_._1725 or 706562_._3_._peg_._637

177. aminopeptidase, EC 3.4.13.18
   H2O + Gly-Met <-> Glycine + L-Methionine  (cytosol)
   Genes: 706562_._3_._peg_._1725 or 706562_._3_._peg_._637

178. Gly-Leu aminopeptidase, EC 3.4.11.2
   H2O + Gly-Leu <-> Glycine + L-Leucine  (cytosol)
   Genes: 706562_._3_._peg_._1725 or 706562_._3_._peg_._637

179. Glycodeoxycholate amidohydrolase, EC 3.5.1.24
   H2O + Glycodeoxycholate <-> Glycine + Deoxycholate  (cytosol)
   Genes: 706562_._3_._peg_._130 or 706562_._3_._peg_._2014 or 706562_._3_._peg_._509

180. methionyl aminopeptidase
   H2O + gly-asn-L <-> Glycine + L-Asparagine  (cytosol)
   Genes: 706562_._3_._peg_._1725 or 706562_._3_._peg_._637

181. Taurodeoxycholate amidohydrolase, EC 3.5.1.24
   H2O + Taurodeoxycholate <-> Taurine + Deoxycholate  (cytosol)
   Genes: 706562_._3_._peg_._130 or 706562_._3_._peg_._2014 or 706562_._3_._peg_._509

182. L-Histidinol:NAD+ oxidoreductase, EC 1.1.1.23
   H2O + 2 NAD + L-Histidinol <-> 2 NADH + 3 H+ + L-Histidine  (cytosol)
   Genes: 706562_._3_._peg_._320

183. thiazole phosphate synthesis
   ATP + L-Tyrosine + L-Cysteine + 1-deoxy-D-xylulose5-phosphate -> H2O + CO2 + PPi + AMP + L-Alanine + 2 H+ + 4-Methyl-5--2-phosphoethyl-thiazole + 4-Hydroxy-benzylalcohol  (cytosol)
   Genes: (706562_._3_._peg_._1272 or 706562_._3_._peg_._1528) and 706562_._3_._peg_._1318

184. ATP:guanidinoethyyl-methyl-phosphate phosphotransferase, EC 2.7.3.7
   ATP + Guanidinoethyl methyl phosphate <-> ADP + H+ + N'-Phosphoguanidinoethyl methyl phosphate  (cytosol)
   Genes: 706562_._3_._peg_._748

185. Sulfate adenyltransferase
   H2O + ATP + GTP + Sulfate <-> Phosphate + PPi + GDP + H+ + APS  (cytosol)
   Genes: 706562_._3_._peg_._1291 and 706562_._3_._peg_._1292

186. Deoxylimonate A-ring-lactonohydrolase, EC 3.1.1.46
   H2O + Deoxylimonate <-> H+ + Deoxylimononic acid D-ring-lactone  (cytosol)
   Genes: 706562_._3_._peg_._1152

187. isohexadecanoyl-phosphatidate cytidylyltransferase, EC 2.7.7.41
   CTP + 1,2-diisohexadecanoyl-sn-glycerol 3-phosphate <-> PPi + H+ + CDP-1,2-diisohexadecanoylglycerol  (cytosol)
   Genes: 706562_._3_._peg_._987

188. rxn03463, EC 2.4.99.8
   CMP-N-acetylneuraminate + GT1a <-> CMP + H+ + GQ1  (cytosol)
   Genes: 706562_._3_._peg_._483

189. Lactose galactohydrolase, EC 3.2.1.108, 3.2.1.23
   H2O + LACT <-> D-Glucose + Galactose  (cytosol)
   Genes: 706562_._3_._peg_._2314 or 706562_._3_._peg_._2314

190. D-Glucose-1-phosphate:D-glucose-1-phosphate 6-phosphotransferase, EC 2.7.1.41
   2 H+ + 2 Glucose-1-phosphate <-> D-Glucose + D-glucose-1,6-biphosphate  (cytosol)
   Genes: 706562_._3_._peg_._1855 or 706562_._3_._peg_._1945 or 706562_._3_._peg_._249

191. D-glucose aldose-ketose-isomerase, EC 5.3.1.5
   D-Glucose <-> D-Fructose  (cytosol)
   Genes: 706562_._3_._peg_._1978

192. Amylomaltase (maltohexaose), EC 2.4.1.25
   Maltose + Maltohexaose <-> D-Glucose + Maltoheptaose  (cytosol)
   Genes: 706562_._3_._peg_._691

193. Gal-beta1->3GalNAc-beta1->4Gal-beta1->4Glc-beta1->1'Cer galactohydrolase, EC 3.2.1.23
   H2O + GA1 <-> Galactose + GA2  (cytosol)
   Genes: 706562_._3_._peg_._2314

194. ATP:nucleoside-phosphate phosphotransferase, EC 2.7.4.4
   ATP + Nucleoside phosphate <-> ADP + NDP  (cytosol)
   Genes: 706562_._3_._peg_._428

195. 2,6-dioxo-6-phenylhexanoate:NADP+ delta2-oxidoreductase, EC 1.3.1.40
   NADP + 2,6-Dioxo-6-phenylhexanoate <-> NADPH + H+ + 2,6-Dioxo-6-phenylhexa-3-enoate  (cytosol)
   Genes: 706562_._3_._peg_._1167

196. Formate:dihydrofolate ligase (ADP-forming), EC 6.3.4.17
   ATP + Formate + Dihydrofolate <-> ADP + Phosphate + 10-Formyldihydrofolate  (cytosol)
   Genes: 706562_._3_._peg_._1581

197. CDP-diacylglycerol synthetase (n-C14:1), EC 2.7.7.41
   CTP + 1,2-ditetradec-7-enoyl-sn-glycerol 3-phosphate <-> PPi + H+ + CDP-1,2-ditetradec-7-enoylglycerol  (cytosol)
   Genes: 706562_._3_._peg_._987

198. O3-acetyl-L-serine:thiosulfate 2-amino-2-carboxyethyltransferase (reducing, L-cysteine-forming), EC 2.5.1.47, 2.5.1.49
   H2S2O3 + O-Acetyl-L-serine + trdrd -> Acetate + H+ + Sulfite + L-Cysteine + trdox  (cytosol)
   Genes: 706562_._3_._peg_._1234

199. rxn03185, EC 2.4.99.8
   CMP-N-acetylneuraminate + GD1a <-> CMP + H+ + GT1b  (cytosol)
   Genes: 706562_._3_._peg_._483

200. rxn02687, EC 1.1.1.379, 1.2.1.-
   NAD + (R)-Mandelate <-> NADH + H+ + Benzoylformate  (cytosol)
   Genes: 706562_._3_._peg_._1575

201. 4-methyl-pentanoyl-ACP:malonyl-[acyl-carrier-protein] C-acyltransferase (decarboxylating), EC 2.3.1.0
   Malonyl-acyl-carrierprotein- + 4-methyl-pentanoyl-ACP -> CO2 + ACP + 6-methyl-3-oxo-heptanoyl-ACP  (cytosol)
   Genes: 706562_._3_._peg_._2058 and 706562_._3_._peg_._2063

202. reduced-riboflavin:NAD+ oxidoreductase, EC 1.5.1.30, 1.5.1.41
   NADH + 2 H+ + Riboflavin <-> NAD + Reduced riboflavin  (cytosol)
   Genes: 706562_._3_._peg_._1419

203. NAD kinase (dTTP), EC 2.7.1.23
   NAD + TTP <-> NADP + H+ + dTDP  (cytosol)
   Genes: 706562_._3_._peg_._486

204. methionyl aminopeptidase
   H2O + gly-pro-L -> Glycine + L-Proline  (cytosol)
   Genes: 706562_._3_._peg_._1725 or 706562_._3_._peg_._637

205. FACOAL150(anteiso), EC 6.2.1.3
   ATP + CoA + fa4 -> PPi + AMP + fa4coa  (cytosol)
   Genes: 706562_._3_._peg_._1708 or 706562_._3_._peg_._591 or 706562_._3_._peg_._67

206. isotetradecanoyl-phosphatidate cytidylyltransferase, EC 2.7.7.41
   CTP + 1,2-diisotetradecanoyl-sn-glycerol 3-phosphate <-> PPi + H+ + CDP-1,2-diisotetradecanoylglycerol  (cytosol)
   Genes: 706562_._3_._peg_._987

207. lactate oxidation, EC 1.1.2.3
   L-Lactate + Ubiquinone-8 -> Pyruvate + Ubiquinol-8  (cytosol)
   Genes: 706562_._3_._peg_._1281

208. pyruvate ferredoxin oxidoreductase, EC 1.2.7.1
   CO2 + Acetyl-CoA + H+ + Reducedferredoxin <-> CoA + Pyruvate + Oxidizedferredoxin  (cytosol)
   Genes: 706562_._3_._peg_._1075

209. 2-Acetolactate pyruvate-lyase (carboxylating), EC 2.2.1.6
   TPP + ALCTT <-> Pyruvate + 2-Hydroxyethyl-ThPP  (cytosol)
   Genes: 706562_._3_._peg_._1065 and 706562_._3_._peg_._2490

210. (S)-2-Aceto-2-hydroxybutanoate pyruvate-lyase (carboxylating), EC 2.2.1.6
   2-Oxobutyrate + 2-Hydroxyethyl-ThPP <-> TPP + 2-Aceto-2-hydroxybutanoate  (cytosol)
   Genes: 706562_._3_._peg_._1065 and 706562_._3_._peg_._2490

211. 6-methyl-heptanoyl-ACP:malonyl-[acyl-carrier-protein] C-acyltransferase (decarboxylating), EC 2.3.1.0
   Malonyl-acyl-carrierprotein- + 6-methyl-heptanoyl-ACP -> CO2 + ACP + 8-methyl-3-oxo-nonanoyl-ACP  (cytosol)
   Genes: 706562_._3_._peg_._2058 and 706562_._3_._peg_._2063

212. (1-Hydroxycyclohexan-1-yl)acetyl-CoA cyclohexanone-lyase, EC 4.1.3.35
   (1-Hydroxycyclohexan-1-yl)acetyl-CoA <-> Acetyl-CoA + H+ + Cyclohexanone  (cytosol)
   Genes: 706562_._3_._peg_._1184 or 706562_._3_._peg_._37

213. Acetyl-CoA:carbon-dioxide ligase (ADP-forming), EC 6.4.1.2
   Acetyl-CoA + Carboxybiotin-carboxyl-carrier protein -> Malonyl-CoA + Holo-[carboxylase]  (cytosol)
   Genes: (706562_._3_._peg_._2067 or 706562_._3_._peg_._242) and 706562_._3_._peg_._242

214. biotin-carboxyl-carrier-protein:carbon-dioxide ligase (ADP-forming), EC 6.3.4.14
   ATP + H2CO3 + Holo-[carboxylase] <-> ADP + Phosphate + H+ + Carboxybiotin-carboxyl-carrier protein  (cytosol)
   Genes: 706562_._3_._peg_._1434 and 706562_._3_._peg_._2064 and 706562_._3_._peg_._2066

215. Biuret amidohydrolase, EC 3.5.1.84
   H2O + H+ + Biuret <-> CO2 + NH3 + Urea  (cytosol)
   Genes: 706562_._3_._peg_._1102 or 706562_._3_._peg_._209

216. D-ribose aldose-ketose-isomerase, EC 5.3.1.20
   D-Ribose <-> D-Ribulose  (cytosol)
   Genes: 706562_._3_._peg_._1608

217. Undecaprenyl-diphospho-N-acetylmuramoyl-(N-acetylglucosamine)-, EC 6.3.1.2
   ATP + NH3 + Undecaprenyl-diphospho-N-acetylmuramoyl-(N-acetylglucosamine)-L-alanyl-D-glutamyl-L-lysyl-D-alanyl-D-alanine -> ADP + Phosphate + H+ + Undecaprenyl-diphospho-N-acetylmuramoyl-(N-acetylglucosamine)-L-alanyl-D-glutaminyl-L-lysyl-D-alanyl-D-alanine  (cytosol)
   Genes: 706562_._3_._peg_._1415

218. guanylate kinase (GMP:dATP)
   H+ + dATP + GMP <-> GDP + dADP  (cytosol)
   Genes: 706562_._3_._peg_._428

219. rxn03282, EC 1.1.1.1
   NAD + 5beta-Cholestane-3alpha,7alpha,26-triol <-> NADH + H+ + 3alpha,7alpha-Dihydroxy-5beta-cholestan-26-al  (cytosol)
   Genes: 706562_._3_._peg_._1208

220. RNA transcription
   -> RNA transcription  (cytosol)
   Genes: (706562_._3_._peg_._1172 or 706562_._3_._peg_._1507) and 706562_._3_._peg_._2426 and 706562_._3_._peg_._280 and 706562_._3_._peg_._601 and 706562_._3_._peg_._602 and 706562_._3_._peg_._643 and 706562_._3_._peg_._942

221. Lysophospholipase L1 (2-acylglycerophosphotidate, n-C14:1) (periplasm), EC 3.1.1.5
   H2O + 1-tetradec-7-enoyl-sn-glycerol 3-phosphate -> 2 H+ + Glycerol-3-phosphate + tetradecenoate  (cytosol)
   Genes: 706562_._3_._peg_._1152

222. N-Methylhexanamide amidohydrolase, EC 3.5.1.39
   H2O + N-Methylhexanamide <-> Methanamine + Hexanoate  (cytosol)
   Genes: 706562_._3_._peg_._453

223. CDP-diacylglycerol synthetase (n-C12:0), EC 2.7.7.41
   CTP + 1,2-didodecanoyl-sn-glycerol 3-phosphate <-> PPi + H+ + CDP-1,2-didodecanoylglycerol  (cytosol)
   Genes: 706562_._3_._peg_._987

224. aminopeptidase, EC 3.4.13.18
   H2O + Ala-Leu -> L-Alanine + L-Leucine  (cytosol)
   Genes: 706562_._3_._peg_._1725 or 706562_._3_._peg_._637

225. Secondary_alcohol:NAD+ oxidoreductase, EC 1.1.1.1
   NAD + Secondary alcohol <-> NADH + H+ + Ketone  (cytosol)
   Genes: 706562_._3_._peg_._1208

226. FACOAL170(anteiso), EC 6.2.1.3
   ATP + CoA + fa12 -> PPi + AMP + fa12coa  (cytosol)
   Genes: 706562_._3_._peg_._1708 or 706562_._3_._peg_._591 or 706562_._3_._peg_._67

227. Protein biosynthesis
   -> Protein biosynthesis  (cytosol)
   Genes: (706562_._3_._peg_._1684 or 706562_._3_._peg_._2053) and 706562_._3_._peg_._1101 and 706562_._3_._peg_._1165 and 706562_._3_._peg_._1256 and 706562_._3_._peg_._1438 and 706562_._3_._peg_._1539 and 706562_._3_._peg_._1598 and 706562_._3_._peg_._1685 and 706562_._3_._peg_._1686 and 706562_._3_._peg_._1687 and 706562_._3_._peg_._1700 and 706562_._3_._peg_._1742 and 706562_._3_._peg_._1781 and 706562_._3_._peg_._1959 and 706562_._3_._peg_._2017 and 706562_._3_._peg_._2018 and 706562_._3_._peg_._2159 and 706562_._3_._peg_._2189 and 706562_._3_._peg_._2316 and 706562_._3_._peg_._2425 and 706562_._3_._peg_._2451 and 706562_._3_._peg_._2458 and 706562_._3_._peg_._2459 and 706562_._3_._peg_._2545 and 706562_._3_._peg_._266 and 706562_._3_._peg_._277 and 706562_._3_._peg_._287 and 706562_._3_._peg_._293 and 706562_._3_._peg_._325 and 706562_._3_._peg_._327 and 706562_._3_._peg_._376 and 706562_._3_._peg_._377 and 706562_._3_._peg_._389 and 706562_._3_._peg_._423 and 706562_._3_._peg_._497 and 706562_._3_._peg_._499 and 706562_._3_._peg_._501 and 706562_._3_._peg_._541 and 706562_._3_._peg_._594 and 706562_._3_._peg_._598 and 706562_._3_._peg_._599 and 706562_._3_._peg_._604 and 706562_._3_._peg_._605 and 706562_._3_._peg_._614 and 706562_._3_._peg_._615 and 706562_._3_._peg_._616 and 706562_._3_._peg_._617 and 706562_._3_._peg_._618 and 706562_._3_._peg_._619 and 706562_._3_._peg_._620 and 706562_._3_._peg_._621 and 706562_._3_._peg_._622 and 706562_._3_._peg_._623 and 706562_._3_._peg_._624 and 706562_._3_._peg_._625 and 706562_._3_._peg_._626 and 706562_._3_._peg_._627 and 706562_._3_._peg_._628 and 706562_._3_._peg_._629 and 706562_._3_._peg_._630 and 706562_._3_._peg_._631 and 706562_._3_._peg_._632 and 706562_._3_._peg_._633 and 706562_._3_._peg_._634 and 706562_._3_._peg_._640 and 706562_._3_._peg_._641 and 706562_._3_._peg_._642 and 706562_._3_._peg_._644 and 706562_._3_._peg_._649 and 706562_._3_._peg_._650 and 706562_._3_._peg_._994

228. 12-methyl-tridecanoyl-ACP:malonyl-[acyl-carrier-protein] C-acyltransferase (decarboxylating), EC 2.3.1.0
   Malonyl-acyl-carrierprotein- + 12-methyl-tridecanoyl-ACP -> CO2 + ACP + 14-methyl-3-oxo-pentadecanoyl-ACP  (cytosol)
   Genes: 706562_._3_._peg_._2058 and 706562_._3_._peg_._2063

229. CDP-diacylglycerol synthetase (n-C16:1), EC 2.7.7.41
   CTP + 1,2-dihexadec-9-enoyl-sn-glycerol 3-phosphate <-> PPi + H+ + CDP-1,2-dihexadec-9-enoylglycerol  (cytosol)
   Genes: 706562_._3_._peg_._987

230. anteisopentadecanoyl-phosphatidate cytidylyltransferase, EC 2.7.7.41
   CTP + 1,2-dianteisopentadecanoyl-sn-glycerol 3-phosphate <-> PPi + H+ + CDP-1,2-dianteisopentadecanoylglycerol  (cytosol)
   Genes: 706562_._3_._peg_._987

231. Lysophospholipase L2 (2-acylglycerophosphoglycerol, n-C14:1), EC 3.1.1.5
   H2O + 2-Acyl-sn-glycero-3-phosphoglycerol tetradec-7-enoyl -> H+ + Glycerophosphoglycerol + tetradecenoate  (cytosol)
   Genes: 706562_._3_._peg_._1152

232. UDPglucosamine 4-epimerase, EC 5.1.3.16
   UDP-glucosamine <-> UDP-galactosamine  (cytosol)
   Genes: 706562_._3_._peg_._1187 or 706562_._3_._peg_._1620

233. O-Acylcarnitine acylhydrolase, EC 3.1.1.28
   H2O + O-Acylcarnitine <-> Carboxylic acid + H+ + Carnitine  (cytosol)
   Genes: 706562_._3_._peg_._2450

234. rxn07056, EC 3.5.1.1, 3.5.1.12, 3.5.1.19
   H2O + Amide <-> NH3 + Carboxylic acid  (cytosol)
   Genes: (706562_._3_._peg_._1870 or 706562_._3_._peg_._707) or 706562_._3_._peg_._2527

235. teichuronic acid (n=45), unlinked, GalNAc-GlcA repeated
   45 UDPglucuronate + 45 UDP-N-acetyl-D-galactosamine <-> 45 UDP + 45 UMP + teichuronic acid (GlcA + GalNac, 45 repeating unit)  (cytosol)
   Genes: 706562_._3_._peg_._2287

236. ATP:erythritol 4-phosphotransferase, EC 2.7.1.27
   ATP + Phycite <-> ADP + D-Erythritol 4-phosphate  (cytosol)
   Genes: 706562_._3_._peg_._446

237. 3-Oxooctodecanoyl-ACP:malonyl-[acyl-carrier-protein] C-acyltransferase (decarboxylating), EC 2.3.1.0
   hexadecanoyl-acp + Malonyl-acyl-carrierprotein- -> CO2 + ACP + 3-Oxooctodecanoyl-ACP  (cytosol)
   Genes: 706562_._3_._peg_._2058 and 706562_._3_._peg_._2063

238. rxn04132
   H2O + 5-Hydroxyisourate -> CO2 + H+ + (R)-Allantoin  (cytosol)

239. D-mannose-6-phosphate aldose-ketose-isomerase, EC 5.3.1.8
   D-mannose-6-phosphate <-> D-fructose-6-phosphate  (cytosol)
   Genes: 706562_._3_._peg_._1796

240. D-glucose-6-phosphate aldose-ketose-isomerase, EC 5.3.1.9
   D-glucose-6-phosphate <-> D-fructose-6-phosphate  (cytosol)
   Genes: 706562_._3_._peg_._1978

241. Lysophospholipase L2 (2-acylglycerophosphoethanolamine, n-C14:1), EC 3.1.1.5
   H2O + 2-Acyl-sn-glycero-3-phosphoethanolamine tetradec-7-enoyl -> H+ + Glycerophosphoethanolamine + tetradecenoate  (cytosol)
   Genes: 706562_._3_._peg_._1152

242. ATP:protein-L-histidine N(pi)-phosphotransferase, EC 2.7.13.1
   ATP + Protein histidine <-> ADP + H+ + Protein N-pros-phosphohistidine  (cytosol)
   Genes: 706562_._3_._peg_._275

243. FACOAL140(ISO), EC 6.2.1.3
   ATP + CoA + fa1 -> PPi + AMP + fa1coa  (cytosol)
   Genes: 706562_._3_._peg_._1708 or 706562_._3_._peg_._591 or 706562_._3_._peg_._67

244. CDP-diacylglycerol synthetase (n-C18:1), EC 2.7.7.41
   CTP + 1,2-dioctadec-11-enoyl-sn-glycerol 3-phosphate <-> PPi + H+ + CDP-1,2-dioctadec-11-enoylglycerol  (cytosol)
   Genes: 706562_._3_._peg_._987

245. rxn06750, EC 2.4.99.8
   CMP-N-acetylneuraminate + GM2 <-> CMP + H+ + GD2  (cytosol)
   Genes: 706562_._3_._peg_._483

246. CDP-diacylglycerol synthetase (n-C16:0), EC 2.7.7.41
   CTP + 1,2-dihexadecanoyl-sn-glycerol 3-phosphate <-> PPi + H+ + CDP-1,2-dihexadecanoylglycerol  (cytosol)
   Genes: 706562_._3_._peg_._987

247. PPTT, EC 2.5.1.-, 2.5.1.33
   Isopentenyldiphosphate + pendp -> PPi + H+ + all-trans-Hexaprenyl diphosphate  (cytosol)
   Genes: 706562_._3_._peg_._193

248. trans-hexaprenyltranstransferase, EC 2.5.1.-, 2.5.1.30
   Isopentenyldiphosphate + all-trans-Hexaprenyl diphosphate -> PPi + H+ + all-trans-Heptaprenyl diphosphate  (cytosol)
   Genes: 706562_._3_._peg_._193

249. rxn12008, EC 2.5.1.-
   Isopentenyldiphosphate + all-trans-Heptaprenyl diphosphate -> PPi + H+ + Farnesylfarnesylgeraniol  (cytosol)

250. [Protein]-L-serine epimerase, EC 5.1.1.16
   Protein serine <-> [Protein]-D-serine  (cytosol)
   Genes: 706562_._3_._peg_._1344

251. ADP:D-ribose-5-phosphate adenylyltransferase, EC 2.7.7.35
   ADP + ribose-5-phosphate <-> Phosphate + ADPribose  (cytosol)
   Genes: 706562_._3_._peg_._2353

252. FACOAL170(ISO), EC 6.2.1.3
   ATP + CoA + fa11 -> PPi + AMP + fa11coa  (cytosol)
   Genes: 706562_._3_._peg_._1708 or 706562_._3_._peg_._591 or 706562_._3_._peg_._67

253. cyclic 2,3-diphosphoglycerate synthase, EC 4.6.1.-
   ATP + DPG <-> ADP + Phosphate + H+ + cDPG  (cytosol)
   Genes: 706562_._3_._peg_._1698

254. CMP-N-acetylneuraminate:alpha-N-acetylneuraminyl-2,3-beta-D-galactoside alpha-2,8-N-acetylneuraminyltransferase, EC 2.4.99.8
   CMP-N-acetylneuraminate + alpha-N-Acetylneuraminyl-2,3-beta-D-galactosyl-R <-> CMP + H+ + alpha-N-Acetylneuraminyl-2,8-alpha-N-acetylneuraminyl-2,3-beta-D- galactosyl-R  (cytosol)
   Genes: 706562_._3_._peg_._483

255. Lysophospholipase L1 (2-acylglycerophosphoethanolamine, n-C18:0) (periplasm), EC 3.1.1.5
   H2O + H+ + L-2-Lysophosphatidylethanolamine -> Glycerophosphoethanolamine + ocdca  (cytosol)
   Genes: 706562_._3_._peg_._1152

256. S-Methyl-3-phospho-1-thio-D-glycerate phosphohydrolase, EC 3.1.3.14
   H2O + S-Methyl-3-phospho-1-thio-D-glycerate <-> Phosphate + H+ + S-Methyl-1-thio-D-glycerate  (cytosol)
   Genes: 706562_._3_._peg_._1590

257. Lysolecithin 2,3-acylmutase, EC 5.4.1.1
   3-Lysolecithin <-> 2-Lysolecithin  (cytosol)
   Genes: 706562_._3_._peg_._171 or 706562_._3_._peg_._1792

258. FACOAL150(ISO), EC 6.2.1.3
   ATP + CoA + fa3 -> PPi + AMP + fa3coa  (cytosol)
   Genes: 706562_._3_._peg_._1708 or 706562_._3_._peg_._591 or 706562_._3_._peg_._67

259. isopentadecanoyl-phosphatidate cytidylyltransferase, EC 2.7.7.41
   CTP + 1,2-diisopentadecanoyl-sn-glycerol 3-phosphate <-> PPi + H+ + CDP-1,2-diisopentadecanoylglycerol  (cytosol)
   Genes: 706562_._3_._peg_._987

260. Lysophospholipase L2 (2-acylglycerophosphotidate, n-C14:1), EC 3.1.1.5
   H2O + 2-tetradec-7-enoyl-sn-glycerol 3-phosphate -> 2 H+ + Glycerol-3-phosphate + tetradecenoate  (cytosol)
   Genes: 706562_._3_._peg_._1152

261. Undecaprenyl-diphospho-N-acetylmuramoyl-(N-acetylglucosamine)-, EC 6.3.1.2
   ATP + NH3 + Undecaprenyl-diphospho-N-acetylmuramoyl--N-acetylglucosamine-L-ala-D-glu-meso-2-6-diaminopimeloyl-D-ala-D-ala -> ADP + Phosphate + H+ + Undecaprenyl-diphospho-N-acetylmuramoyl-(N-acetylglucosamine)-L-alanyl-D-glutaminyl-meso-2,6-diaminopimeloyl-D-alanyl-D-alanine  (cytosol)
   Genes: 706562_._3_._peg_._1415

262. adenylate kinase (Inorganic triphosphate)
   AMP + Triphosphate <-> ADP + PPi  (cytosol)
   Genes: 706562_._3_._peg_._636

263. rxn04133
   H2O + 5-Hydroxyisourate -> CO2 + H+ + Allantoin  (cytosol)

264. 8-methyl-nonanoyl-ACP:malonyl-[acyl-carrier-protein] C-acyltransferase (decarboxylating), EC 2.3.1.0
   Malonyl-acyl-carrierprotein- + 8-methyl-nonanoyl-ACP -> CO2 + ACP + 10-methyl-3-oxo-undecanoyl-ACP  (cytosol)
   Genes: 706562_._3_._peg_._2058 and 706562_._3_._peg_._2063

265. hydrogen peroxide reductase (thioredoxin), EC 1.11.1.-
   H2O2 + trdrd -> 2 H2O + trdox  (cytosol)
   Genes: Thioredoxin or Thioredoxin

266. Cystathionine L-homocysteine-lyase (deaminating), EC 4.4.1.8
   H2O + Cystathionine -> NH3 + Pyruvate + Homocysteine  (cytosol)
   Genes: 706562_._3_._peg_._1869

267. FADH2:NAD+ oxidoreductase, EC 1.5.1.37
   NADH + FAD + 2 H+ <-> NAD + FADH2  (cytosol)
   Genes: 706562_._3_._peg_._2530

268. rxn06759, EC 2.4.99.8
   CMP-N-acetylneuraminate + GM1 <-> CMP + H+ + GD1b  (cytosol)
   Genes: 706562_._3_._peg_._483

269. CDP-diacylglycerol synthetase (n-C14:0), EC 2.7.7.41
   CTP + 1,2-ditetradecanoyl-sn-glycerol 3-phosphate <-> PPi + H+ + CDP-1,2-ditetradecanoylglycerol  (cytosol)
   Genes: 706562_._3_._peg_._987

270. S-Alkyl-L-cysteine S-oxide alkyl-sulfenate-lyase, EC 4.4.1.4
   S-Alkyl-L-cysteine S-oxide <-> Dehydroalanine + Alkyl sulfenate  (cytosol)
   Genes: 706562_._3_._peg_._1869

271. 2-dehydropantoate formaldehyde-lyase (3-methyl-2-oxobutanoate-forming), EC 2.1.2.11, 4.1.2.12
   2-Dehydropantoate <-> Formaldehyde + 3-Methyl-2-oxobutanoate  (cytosol)
   Genes: 706562_._3_._peg_._1247

272. formaldehyde:NAD+ oxidoreductase (mycothiol-formylating), EC 1.2.1.-, 1.2.1.66
   NAD + Formaldehyde + Mycothiol <-> NADH + H+ + S-Formylmycothiol  (cytosol)
   Genes: 706562_._3_._peg_._1575

273. 10-methyl-undecanoyl-ACP:malonyl-[acyl-carrier-protein] C-acyltransferase (decarboxylating), EC 2.3.1.0
   Malonyl-acyl-carrierprotein- + 10-methyl-undecanoyl-ACP -> CO2 + ACP + 12-methyl-3-oxo-tridecanoyl-ACP  (cytosol)
   Genes: 706562_._3_._peg_._2058 and 706562_._3_._peg_._2063

274. Squalene epoxidase, endoplasmic reticular (NAD)
   H2O + NAD + Squalene 2,3-oxide -> NADH + O2 + H+ + Supraene  (cytosol)

275. Adenosine 3',5'-bisphosphate 3'-phosphohydrolase, EC 3.1.3.7
   H2O + Adenosine 3-5-bisphosphate -> Phosphate + AMP  (cytosol)

276. 2-octaprenylphenol hydroxylase
   O2 + 2 2-Octaprenylphenol -> 2 2-Octaprenyl-6-hydroxyphenol  (cytosol)

277. TECA4S
   H2O + 30 UDP-glucose + 30 UDP-N-acetyl-D-galactosamine -> 30 UDP + 30 H+ + 30 UMP + tcam  (cytosol)

278. CDP-glycerol:poly(glycerophosphate) glycerophosphotransferase, EC 2.7.8.12
   45 CDPglycerol + N-Acetyl-beta-D-mannosaminyl-1,4-N-acetyl-D- glucosaminyldiphosphoundecaprenol -> 45 CMP + 45 H+ + Prenol-45n teichoic acid  (cytosol)

279. Poly(glycerol-phosphate) alpha-glucosyltransferase, EC 2.4.1.52
   45 UDP-glucose + Prenol-45n teichoic acid -> 45 UDP + Prenol-45n teichoic acid-glucose substituted  (cytosol)

280. D-alanine-poly(phosphoribitol) ligase, EC 6.1.1.13
   45 ATP + 45 D-Alanine + Prenol-45n teichoic acid -> 45 PPi + 45 AMP + 90 H+ + Prenol-45n teichoic acid-alanine substituted  (cytosol)

281. 2-octaprenyl-6-methoxyphenol hydroxylase
   O2 + 2-Octaprenyl-6-methoxyphenol -> H2O + 2-Octaprenyl-6-methoxy-1,4-benzoquinone  (cytosol)

282. Biotin synthase, EC 2.8.1.6
   S-Adenosyl-L-methionine + S + Dethiobiotin -> L-Methionine + H+ + BIOT + 5'-Deoxyadenosine  (cytosol)
   Genes: 706562_._3_._peg_._2252

283. Biotin:apo-[propionyl-CoA:carbon-dioxide ligase (ADP-forming)], EC 6.3.4.10
   ATP + BIOT + Apo-[propionyl-CoA-carboxylase (ATP-hydrolysing)] <-> PPi + AMP + H+ + Holo-[propionyl-CoA-carboxylase (ATP-hydrolysing)]  (cytosol)
   Genes: 706562_._3_._peg_._918

284. Methyltransferase, EC 2.1.1.-
   S-Adenosyl-homocysteine + H+ + 5-Methyltetrahydropteroyltri-L-glutamate <-> S-Adenosyl-L-methionine + Tetrahydropteroyltri-L-glutamate  (cytosol)
   Genes: 706562_._3_._peg_._1828

285. S-adenosylmethione:2-demethylmenaquinone methyltransferase
   S-Adenosyl-L-methionine + 2-Demethylmenaquinone 8 -> S-Adenosyl-homocysteine + H+ + Menaquinone 8  (cytosol)

286. S-adenosylmethione:2-demthylmenaquinone methyltransferase (menaquinone 7)
   S-Adenosyl-homocysteine + H+ + Menaquinone 7 -> S-Adenosyl-L-methionine + 2dmmq7  (cytosol)

287. 1,4-dihydroxy-2-naphthoate octaprenyltransferase
   NADH + CO2 + PPi + H+ + 2dmmq7 -> NAD + 1-4-Dihydroxy-2-naphthoate + all-trans-Heptaprenyl diphosphate  (cytosol)

288. L-Lactate dehydrogenase (menaquinone), EC 1.1.2.3
   L-Lactate + Menaquinone 8 -> Pyruvate + Menaquinol 8  (cytosol)
   Genes: 706562_._3_._peg_._1281

289. glycogen synthase (ADPGlc), EC 2.4.1.21
   ADPglucose + glycogen(n-1) <-> ADP + Glycogen  (cytosol)
   Genes: 706562_._3_._peg_._492

290. 1,4-alpha-glucan-branching enzyme
   Phosphate + Glycogen <-> Glucose-1-phosphate + glycogen(n-1)  (cytosol)
   Genes: 706562_._3_._peg_._1970